Polycomb repressive complex - Colletotrichum destructivum
KEGG pathway cdet03083
Organism: Colletotrichum destructivum (Eukaryotes > Fungi > Ascomycetes > Sordariomycetes)
The steps and any description are KEGG's general ones. This genome's genes are matched to them by orthology.
Class: Genetic Information Processing > Chromosome

[Genes]
- CDEST_00673 (87937176): S-phase kinase-associated protein 1 [K03094]
- CDEST_10110 (87946612): casein kinase II subunit beta [K03115]
- CDEST_11274 (87947774): casein kinase II subunit beta [K03115]
- CDEST_11979 (87948479): histone deacetylase 1/2 [K06067; EC 3.5.1.98]
- CDEST_10443 (87946945): ubiquitin-conjugating enzyme E2 D [K06689; EC 2.3.2.23]
- CDEST_04669 (87941172): histone-binding protein RBBP4 [K10752]
- CDEST_05090 (87941593): polycomb protein EED [K11462]
- CDEST_12870 (87949370): DDB1- and CUL4-associated factor 7 [K11805]
- CDEST_04870 (87941373): (RefSeq) Putative MATH/TRAF domain, ubiquitin specific protease, ubiquitin carboxyl-terminal hydrolase [K11838; EC 3.4.19.12]
- CDEST_08234 (87944737): pre-rRNA-processing protein IPI1 [K14827]
- CDEST_03296 (87939799): COMPASS component SWD3 [K14963]
